A KEGG organism pathway
Organism: Allobranchiibius sp. GilTou73 (Prokaryotes > Bacteria > Actinomycetota > Allobranchiibius)
Projected from a reference pathway through KEGG orthologs, so not all of it need apply to this organism.

Reaction sequence 1:
(1) L-Valine <=> 3-Methyl-2-oxobutanoic acid. L-Valine + 2-Oxoglutarate <=> 3-Methyl-2-oxobutanoic acid + L-Glutamate (R01214, EC 2.6.1.42). Catalysed by branched-chain amino acid aminotransferase: LVQ62_09060, LVQ62_11235.
(2) 3-Methyl-2-oxobutanoic acid => 2-Dehydropantoate. 5,10-Methylenetetrahydrofolate + 3-Methyl-2-oxobutanoic acid + H2O <=> Tetrahydrofolate + 2-Dehydropantoate (R01226, EC 2.1.2.11). Catalysed by 3-methyl-2-oxobutanoate hydroxymethyltransferase: panB (LVQ62_14035).
(3) 2-Dehydropantoate <=> (R)-Pantoate. (R)-Pantoate + NADP+ <=> 2-Dehydropantoate + NADPH + H+ (R02472, EC 1.1.1.169). Catalysed by 2-dehydropantoate 2-reductase: LVQ62_15415.
(4) New starting compound: L-Aspartate => beta-Alanine. L-Aspartate <=> beta-Alanine + CO2 (R00489, EC 4.1.1.11). Catalysed by aspartate 1-decarboxylase: LVQ62_07690.
(5) (R)-Pantoate + beta-Alanine => Pantothenate. ATP + (R)-Pantoate + beta-Alanine <=> AMP + Diphosphate + Pantothenate (R02473, EC 6.3.2.1). Catalysed by pantoate--beta-alanine ligase: panC (LVQ62_01060).

Reaction sequence 2:
(1) Pantothenate => D-4'-Phosphopantothenate. ATP + Pantothenate <=> ADP + D-4'-Phosphopantothenate (R03018, EC 2.7.1.33). Catalysed by type I pantothenate kinase: coaA (LVQ62_17255).
(2) D-4'-Phosphopantothenate => (R)-4'-Phosphopantothenoyl-L-cysteine. CTP + D-4'-Phosphopantothenate + L-Cysteine <=> CMP + Diphosphate + (R)-4'-Phosphopantothenoyl-L-cysteine (R04231, EC 6.3.2.5). Catalysed by phosphopantothenoylcysteine decarboxylase / phosphopantothenate---cysteine ligase: coaBC (LVQ62_13535).
(3) (R)-4'-Phosphopantothenoyl-L-cysteine => Pantetheine 4'-phosphate. (R)-4'-Phosphopantothenoyl-L-cysteine <=> Pantetheine 4'-phosphate + CO2 (R03269, EC 4.1.1.36). Catalysed by phosphopantothenoylcysteine decarboxylase / phosphopantothenate---cysteine ligase: coaBC.
(4) Pantetheine 4'-phosphate <=> Dephospho-CoA. ATP + Pantetheine 4'-phosphate <=> Diphosphate + Dephospho-CoA (R03035, EC 2.7.7.3). Catalysed by pantetheine-phosphate adenylyltransferase: coaD (LVQ62_15745).
(5) Dephospho-CoA => CoA. ATP + Dephospho-CoA <=> ADP + CoA (R00130, EC 2.7.1.24). Catalysed by dephospho-CoA kinase: coaE (LVQ62_11875).

Further reactions:
* 3-Aminopropanal => beta-Alanine. 3-Aminopropanal + NAD+ + H2O <=> beta-Alanine + NADH + H+ (R00904, EC 1.2.1.3). Catalysed by aldehyde dehydrogenase (NAD+): LVQ62_08265.
* CoA + Apo-[acyl-carrier protein] => Acyl-carrier protein + Adenosine 3',5'-bisphosphate. CoA + Apo-[acyl-carrier protein] <=> Adenosine 3',5'-bisphosphate + Acyl-carrier protein (R01625, EC 2.7.8.7). Catalysed by holo-[acyl-carrier protein] synthase: LVQ62_17245.
* Pyruvate => (S)-2-Acetolactate. (S)-2-Acetolactate + CO2 <=> 2 Pyruvate (R00226, EC 2.2.1.6). Catalysed by acetolactate synthase I/II/III large subunit: LVQ62_09040; acetolactate synthase I/III small subunit: ilvN (LVQ62_09045).
* (S)-2-Acetolactate => (R)-2,3-Dihydroxy-3-methylbutanoate. (R)-2,3-Dihydroxy-3-methylbutanoate + NADP+ <=> (S)-2-Acetolactate + NADPH + H+ (R04439, EC 1.1.1.86). Catalysed by ketol-acid reductoisomerase: ilvC (LVQ62_09050).
* (R)-2,3-Dihydroxy-3-methylbutanoate => 3-Methyl-2-oxobutanoic acid. (R)-2,3-Dihydroxy-3-methylbutanoate <=> 3-Methyl-2-oxobutanoic acid + H2O (R04441, EC 4.2.1.9). Catalysed by dihydroxy-acid dehydratase: ilvD (LVQ62_09020).
* 3-Ureidopropionate => beta-Alanine. 3-Ureidopropionate + H2O <=> beta-Alanine + CO2 + Ammonia (R00905, EC 3.5.1.6). Catalysed by beta-ureidopropionase / N-carbamoyl-L-amino-acid hydrolase: LVQ62_05185.
* Pantetheine => Pantetheine 4'-phosphate. ATP + Pantetheine <=> ADP + Pantetheine 4'-phosphate (R02971, EC 2.7.1.33). Catalysed by type I pantothenate kinase: coaA.
* N-((R)-Pantothenoyl)-L-cysteine => (R)-4'-Phosphopantothenoyl-L-cysteine. ATP + N-((R)-Pantothenoyl)-L-cysteine <=> ADP + (R)-4'-Phosphopantothenoyl-L-cysteine (R04391, EC 2.7.1.33). Catalysed by type I pantothenate kinase: coaA.

This pathway is Pantothenate and CoA biosynthesis - Allobranchiibius sp. GilTou73.
KEGG pathway alx00770
Class: Metabolism > Metabolism of cofactors and vitamins

Modules complete in this genome:
* Valine/isoleucine biosynthesis, pyruvate => valine / 2-oxobutanoate => isoleucine (M00019)
* Pantothenate biosynthesis, valine/L-aspartate => pantothenate (M00119)
* Coenzyme A biosynthesis, pantothenate => CoA (M00120)
